Amino acids and related molecules in Solimonas flava DSM 18980
Subsystem of EMBL GEMs Solimonas flava DSM 18980, a genome-scale metabolic model of Solimonas flava DSM 18980. It holds 4 reactions and 2 genes.
The model file names no subsystems; reactions are grouped by the subsystem or pathway that their identifiers have in BiGG, VMH, KEGG or MetaCyc, so a group may be only a fragment of its pathway.

reaction | equation | compartment | EC | gene rule | PMID
DHAD3: Dihydroxy acid dehydratase  2 3 dihydroxy 3 methylpentanoate | (R)-2,3-Dihydroxy-3-methylpentanoate -> H2O + R 2 Oxo 3 methylpentanoate | cytosol | - | - | -
ILEDHr: Isoleucine dehydrogenase | H2O + L-Isoleucine + NAD+ <-> H+ + NADH + Ammonium + R 2 Oxo 3 methylpentanoate | cytosol | 1.4.1.20, 1.4.1.9 | WP_020649450.1 | -
HSTPTr: Histidinol phosphate transaminase | L-Glutamate + 3-(Imidazol-4-yl)-2-oxopropyl phosphate -> 2-Oxoglutarate + H+ + L-Histidinol phosphate | cytosol | 2.6.1.9 | WP_028006390.1 | -
RHCYS: 5 deoxyribos 5 ylhomocysteinase | H2O + S-Ribosyl-L-homocysteine -> L-Homocysteine + D-Ribose | cytosol | 4.4.1.21 | - | -